EMBL GEMs Paucisalibacillus globulus DSM 18846: Lipids
Organism: Paucisalibacillus globulus DSM 18846
7 reactions and 8 genes.
The model file names no subsystems; reactions are grouped by the subsystem or pathway that their identifiers have in BiGG, VMH, KEGG or MetaCyc, so a group may be only a fragment of its pathway.

1. Acetyl CoA C acyltransferase  decanoyl CoA (ACACT5r_1), EC 2.3.1.16
   Acetyl-CoA + Decanoyl CoA <-> 3-Oxododecanoyl-CoA + CoA  (cytosol)
   Genes: WP_026907033.1

2. Acetyl CoA C acyltransferase  dodecanoyl CoA (ACACT6r_1)
   Acetyl-CoA + Dodecanoyl CoA n C120CoA <-> 3-Oxotetradecanoyl-CoA + CoA  (cytosol)
   Genes: WP_026907033.1

3. Acyl CoA dehydrogenase  2 methylbutnoyl CoA (ACOAD20), EC 1.3.99.2
   O2 + 2 2-Methylbutanoyl-CoA -> 2 H2O + 2 Trans-2-Methylbut-2-enoyl-CoA  (cytosol)
   Genes: WP_026907032.1 or WP_026907677.1

4. Acyl CoA dehydrogenase  decanoyl CoA (ACOAD4_1), EC 1.1.1, 1.3.99.3
   NAD+ + Decanoyl CoA <-> Trans-Dec-2-enoyl-CoA + H+ + NADH  (cytosol)
   Genes: WP_026907748.1 or WP_026907749.1

5. Acyl CoA dehydrogenase  dodecanoyl CoA (ACOAD5_1)
   NAD+ + Dodecanoyl CoA n C120CoA <-> H+ + NADH + Trans Dodec 2 enoyl CoA  (cytosol)
   Genes: WP_026907748.1 or WP_026907749.1

6. 3 hydroxyacyl CoA dehydrogenase (HACOADr)
   NAD+ + 3-Hydroxy-2-methylpropanoate -> H+ + NADH + S Methylmalonate semialdehyde  (cytosol)
   Genes: WP_026907034.1

7. B-ketoacyl synthetase (n-C14:0) (KAS2), EC 2.3.1.41
   Acetyl-CoA + 17 H+ + 6 Malonyl-CoA + 12 NADPH -> 6 CO2 + 7 CoA + 5 H2O + 12 NADP+ + Tetradecanoate (n-C14:0)  (cytosol)
   Genes: WP_026905724.1 and WP_026908006.1